Organism: Brevibacillus borstelensis AK1. Proteins placed by automatic annotation (unreviewed entries).

Sub-pathway: phenylpyruvate from prephenate
Step 1 of 1: prephenate dehydratase (EC 4.2.1.51). Genes: pheA (I532_08367, M8D942)
  prephenate + H(+) = 3-phenylpyruvate + CO2 + H2O [RHEA:21648]

Pathway: L-phenylalanine biosynthesis (amino-acid biosynthesis) in Brevibacillus borstelensis AK1.
